Organism: Solanum lycopersicum
Source: MapMan bin assignment (PLAZA 5.0)

Genes assigned to this bin (1):
- LOC101252167 (pentatricopeptide repeat-containing protein At2g13600)

MapMan bin: RNA processing > organelle machinery > RNA modification > C-to-U RNA editing > PPR-type RNA editing factor activities > RNA editing factor (SLO2)
Identifier: 16.11.3.3.4.2
Parent bin: RNA processing > organelle machinery > RNA modification > C-to-U RNA editing > PPR-type RNA editing factor activities
